Protein modification > glycosylation > N-linked glycosylation > oligosaccharyl transferase (OST) complex
Brachypodium distachyon, MapMan bin assignment (PLAZA 5.0)

Identifier: 18.1.1.5
Parent bin: Protein modification > glycosylation > N-linked glycosylation
Child terms with annotated genes: Protein modification > glycosylation > N-linked glycosylation > oligosaccharyl transferase (OST) complex > component OST1 (2); Protein modification > glycosylation > N-linked glycosylation > oligosaccharyl transferase (OST) complex > component OST2 (1); Protein modification > glycosylation > N-linked glycosylation > oligosaccharyl transferase (OST) complex > component OST3/6 (1); Protein modification > glycosylation > N-linked glycosylation > oligosaccharyl transferase (OST) complex > component OST4 (2); Protein modification > glycosylation > N-linked glycosylation > oligosaccharyl transferase (OST) complex > component DGL1 (1); Protein modification > glycosylation > N-linked glycosylation > oligosaccharyl transferase (OST) complex > component HAP6 (1); Protein modification > glycosylation > N-linked glycosylation > oligosaccharyl transferase (OST) complex > component STT3 (3)

Protein modification > glycosylation > N-linked glycosylation > oligosaccharyl transferase (OST) complex > component OST1 (2):
LOC100831476, LOC100837133

Protein modification > glycosylation > N-linked glycosylation > oligosaccharyl transferase (OST) complex > component OST2 (1):
LOC100834948

Protein modification > glycosylation > N-linked glycosylation > oligosaccharyl transferase (OST) complex > component OST3/6 (1):
LOC100826386

Protein modification > glycosylation > N-linked glycosylation > oligosaccharyl transferase (OST) complex > component OST4 (2):
LOC104582357, LOC100821475

Protein modification > glycosylation > N-linked glycosylation > oligosaccharyl transferase (OST) complex > component DGL1 (1):
LOC100832679

Protein modification > glycosylation > N-linked glycosylation > oligosaccharyl transferase (OST) complex > component HAP6 (1):
- LOC100840112 (dolichyl-diphosphooligosaccharide--protein glycosyltransferase subunit 2)

Protein modification > glycosylation > N-linked glycosylation > oligosaccharyl transferase (OST) complex > component STT3 (3):
- LOC100821674 (dolichyl-diphosphooligosaccharide--protein glycosyltransferase subunit STT3B)
- LOC100824594 (dolichyl-diphosphooligosaccharide--protein glycosyltransferase subunit STT3A)
- LOC100830628 (dolichyl-diphosphooligosaccharide--protein glycosyltransferase subunit STT3A)
